# Chloroalkane and chloroalkene degradation - Shigella sonnei Ss046
KEGG pathway ssn00625
Organism: Shigella sonnei Ss046 (Prokaryotes > Bacteria > Enterobacteria > Shigella)
Derived from the reference map by orthology, which does not show that the pathway is active here.
Class: Metabolism > Xenobiotics biodegradation and metabolism

## Reactions
* trans-3-Chloro-2-propene-1-ol => trans-3-Chloroallyl aldehyde. trans-3-Chloro-2-propene-1-ol + NAD+ <=> trans-3-Chloroallyl aldehyde + NADH + H+ (R05233, EC 1.1.1.1). Catalysed by S-(hydroxymethyl)glutathione dehydrogenase / alcohol dehydrogenase: adhC (SSON_0335); acetaldehyde dehydrogenase / alcohol dehydrogenase: adhE (SSON_1939).
* cis-3-Chloro-2-propene-1-ol => cis-3-Chloroallyl aldehyde. cis-3-Chloro-2-propene-1-ol + NAD+ <=> cis-3-Chloroallyl aldehyde + NADH + H+ (R05234, EC 1.1.1.1). Catalysed by S-(hydroxymethyl)glutathione dehydrogenase / alcohol dehydrogenase: adhC; acetaldehyde dehydrogenase / alcohol dehydrogenase: adhE.
